Phosphatidylethanolamine biosynthesis in Eikenella longinqua

Class: Phospholipid metabolism. Proteins placed by automatic annotation (unreviewed entries).

Sub-pathway: phosphatidylethanolamine from CDP-diacylglycerol
Step 2 of 2: phosphatidylserine decarboxylase (EC 4.1.1.65). Genes: psd (A7P95_01690, A0A1A9S2B4)
  a 1,2-diacyl-sn-glycero-3-phospho-L-serine + H(+) = a 1,2-diacyl-sn-glycero-3-phosphoethanolamine + CO2 [RHEA:20828]
